A KEGG organism pathway
Organism: Ethanoligenens harbinense (Prokaryotes > Bacteria > Clostridia > Ethanoligenens)
Projected from a reference pathway through KEGG orthologs, so not all of it need apply to this organism.

Reactions:
- UDP-glucose <=> UDP-glucuronate. UDP-glucose + H2O + 2 NAD+ <=> UDP-glucuronate + 2 NADH + 2 H+ (R00286, EC 1.1.1.22). Catalysed by UDPglucose 6-dehydrogenase: Ethha_0653.
- D-Glucose 1-phosphate => UDP-glucose. UTP + D-Glucose 1-phosphate <=> Diphosphate + UDP-glucose (R00289, EC 2.7.7.9). Catalysed by UTP--glucose-1-phosphate uridylyltransferase: Ethha_2193.
- D-Ribulose 5-phosphate <=> D-Xylulose 5-phosphate (R01529, EC 5.1.3.1). Catalysed by ribulose-phosphate 3-epimerase: Ethha_0037.

The pathway described above: Pentose and glucuronate interconversions - Ethanoligenens harbinense
KEGG pathway eha00040
Class: Metabolism > Carbohydrate metabolism
